MapMan bin: Redox homeostasis > thiol-based redox regulation > thioredoxin reductase activities > ferredoxin-dependent thioredoxin reductase (FTR) complex > subunit beta
Species: Medicago truncatula
Database: MapMan bin assignment (PLAZA 5.0)
Identifier: 10.4.1.2.2
Parent bin: Redox homeostasis > thiol-based redox regulation > thioredoxin reductase activities > ferredoxin-dependent thioredoxin reductase (FTR) complex

Genes assigned to this bin (1):
- Medtr6g008220
